Clusters of the STRING functional association network
Organism: Vibrio mimicus
Each line gives the genes, then the name.

VM_09685, VM_09690, VM_09695, VM_09700, VM_09705 -> Mixed, incl. AAA domain, and Domain of unknown function (DUF4041)
VM_00650, VM_00655, VM_08965, VM_08970, VM_08975 -> Mixed, incl. PHP domain, and Telomere recombination
VM_01185, VM_01190, VM_01195, VM_01200, VM_01225, VM_01280, VM_01340, VM_01375, VM_01385, VM_01390, VM_01410, VM_01415, VM_01420, VM_01425, VM_01430, VM_01435, VM_01440, VM_01445, VM_01450, VM_01455, VM_01460, nhaP2, VM_10905, VM_10910, VM_10915, VM_10940, VM_10995, VM_11010, VM_11035, VM_11040, VM_11045, VM_11050, VM_11055, VM_11075, VM_11080, VM_11090, VM_11095, VM_11115, VM_11120, VM_11125, VM_11130, VM_11135, VM_11140, VM_11145, VM_11150, VM_11155, VM_11160, VM_11165 -> Mostly uncharacterized, incl. Protein splicing, and Mu DNA binding, I gamma subdomain
VM_01185, VM_01190, VM_01195, VM_01200, VM_01225, VM_01280, VM_01340, VM_01375, VM_01385, VM_01390, VM_10905, VM_10910, VM_10915, VM_10940, VM_10995, VM_11010, VM_11035, VM_11040, VM_11045, VM_11050, VM_11055, VM_11075, VM_11080, VM_11090, VM_11095, VM_11115, VM_11120, VM_11125, VM_11130, VM_11135, VM_11140, VM_11145, VM_11150, VM_11155, VM_11160, VM_11165 -> Mostly uncharacterized, incl. Protein splicing, and Mu DNA binding, I gamma subdomain
VM_01190, VM_01195, VM_01200, VM_01225, VM_01280, VM_01340, VM_01375, VM_01385, VM_01390, VM_10905, VM_10910, VM_10915, VM_10940, VM_10995, VM_11010, VM_11035, VM_11040, VM_11045, VM_11050, VM_11055, VM_11075, VM_11080, VM_11090, VM_11095 -> Mostly uncharacterized, incl. Protein splicing, and Mu DNA binding, I gamma subdomain
VM_10905, VM_10910, VM_10915, VM_10940, VM_10995, VM_11010, VM_11035, VM_11040, VM_11045, VM_11050, VM_11055, VM_11075, VM_11080, VM_11090, VM_11095 -> Mostly uncharacterized, incl. Protein splicing, and Mu DNA binding, I gamma subdomain
VM_11010, VM_11035, VM_11040, VM_11045, VM_11050, VM_11055, VM_11075, VM_11080, VM_11090, VM_11095 -> Mixed, incl. Protein splicing, and Proteolysis
VM_11035, VM_11040, VM_11045, VM_11050, VM_11055 -> Mixed, incl. Protein splicing, and DNA-binding transcription factor activity
VM_10905, VM_10910, VM_10915, VM_10940, VM_10995 -> Mixed, incl. Mu DNA binding, I gamma subdomain, and Winged helix-turn-helix DNA-binding
VM_01190, VM_01195, VM_01200, VM_01225, VM_01280 -> Mixed, incl. Mu DNA binding, I gamma subdomain, and Winged helix-turn-helix DNA-binding
VM_11115, VM_11120, VM_11125, VM_11130, VM_11135, VM_11140, VM_11145, VM_11150, VM_11155, VM_11160, VM_11165 -> Mostly uncharacterized, incl. Bacteriophage Mu Gp45 spike protein, and DNA circularisation protein N-terminus
VM_11130, VM_11135, VM_11140, VM_11145, VM_11150 -> Mixed, incl. Bacteriophage Mu Gp45 spike protein, and DNA circularisation protein N-terminus
dnaA, VM_00010, recF, gyrB, VM_00115, lexA, polA, VM_00635, VM_00995, VM_01000, priA, rapA, parE, parC, yacG, nfo, ung, radA, VM_03315, recC, recB, recD, dinB, VM_03755, VM_05775, ruvC, ruvA, ruvB, topA, VM_07240, gyrA, uvrC, VM_08800, VM_08900, VM_09670, VM_09675, uvrB, nth, ligA, xni, VM_10865, recX, recA, mutS, dnaG, VM_13095, VM_13545, uvrA, VM_13720, mutL, mutM, VM_14465, VM_14580, uvrD, rep, sbcD, VM_15650, VM_16170 -> DNA repair, and Topoisomerase
VM_01420, VM_01425, VM_01430, VM_01435, VM_01440, VM_01445, VM_01450, VM_01455, VM_01460, nhaP2 -> Mixed, incl. Cell volume homeostasis, and Bacteriophage Mu Gp45 spike protein
VM_01425, VM_01430, VM_01435, VM_01440, VM_01445 -> Mixed, incl. Bacteriophage Mu Gp45 spike protein, and DNA circularisation protein N-terminus
dnaA, VM_00010, recF, gyrB, VM_00115, lexA, polA, VM_00995, VM_01000, priA, rapA, parE, parC, yacG, nfo, ung, radA, VM_03315, dinB, VM_05775, ruvC, ruvA, ruvB, topA, VM_07240, gyrA, uvrC, VM_08800, VM_08900, VM_09670, VM_09675, uvrB, nth, ligA, xni, VM_10865, recX, recA, mutS, dnaG, VM_13095, VM_13545, uvrA, VM_13720, mutL, mutM, VM_14465, VM_14580, uvrD, rep, sbcD, VM_15650, VM_16170 -> DNA repair, and Topoisomerase
dnaA, VM_00010, recF, gyrB, polA, priA, rapA, parE, parC, yacG, nfo, ung, radA, VM_05775, ruvC, ruvA, ruvB, topA, VM_07240, gyrA, uvrC, VM_08800, uvrB, nth, ligA, xni, recX, recA, mutS, dnaG, VM_13095, VM_13545, uvrA, VM_13720, mutL, mutM, VM_14465, VM_14580, uvrD, rep, sbcD, VM_15650, VM_16170 -> Catalytic activity, acting on DNA
VM_10920, VM_10925, VM_10930, VM_10935, VM_10945, VM_10950, VM_10955, VM_10960, VM_10965, VM_10970, VM_10975, VM_10985, VM_10990, VM_11000, VM_11005, VM_11015, VM_11020, VM_11025, VM_11030, VM_11060, VM_11065, VM_11070 -> Mostly uncharacterized, incl. Domain of unknown function (DUF3850), and Prokaryotic dksA/traR C4-type zinc finger
VM_10935, VM_10945, VM_10950, VM_10955, VM_10960, VM_10965, VM_10970, VM_10975, VM_10985, VM_10990, VM_11000, VM_11005 -> Mostly uncharacterized, incl. Domain of unknown function (DUF3850)
dnaA, VM_00010, recF, gyrB, polA, priA, rapA, parE, parC, yacG, radA, ruvC, ruvA, ruvB, topA, VM_07240, gyrA, uvrC, VM_08800, uvrB, ligA, xni, recX, recA, mutS, dnaG, VM_13545, uvrA, VM_13720, mutL, VM_14580, uvrD, rep, sbcD, VM_15650, VM_16170 -> ATP-dependent activity, acting on DNA, and Nucleotide excision repair
VM_10945, VM_10950, VM_10955, VM_10960, VM_10965, VM_10970, VM_10975 -> Mostly uncharacterized, incl. Domain of unknown function (DUF3850)
dnaA, VM_00010, recF, polA, rapA, radA, ruvC, ruvA, ruvB, topA, VM_07240, uvrC, VM_08800, uvrB, ligA, xni, recX, recA, mutS, VM_13545, uvrA, mutL, VM_14580, uvrD, rep, sbcD, VM_15650, VM_16170 -> DNA repair, and 3-5 DNA helicase activity
VM_11015, VM_11020, VM_11025, VM_11030, VM_11060, VM_11065, VM_11070 -> Mixed, incl. Prokaryotic dksA/traR C4-type zinc finger, and GDSL-like Lipase/Acylhydrolase family
VM_00010, polA, rapA, radA, topA, VM_07240, uvrC, VM_08800, uvrB, ligA, xni, recX, recA, mutS, VM_13545, uvrA, mutL, VM_14580, uvrD, rep, sbcD, VM_15650 -> Mixed, incl. Nucleotide excision repair, and DNA damage sensor activity
VM_01060, VM_01065, VM_01070, VM_05030, VM_06775, VM_10900, VM_15685 -> Mixed, incl. Helicase/UvrB, N-terminal, and Sphingolipid catabolic process
VM_00010, polA, rapA, topA, VM_08800, xni, mutS, VM_13545, mutL, VM_14580, sbcD, VM_15650 -> Mixed, incl. DNA damage sensor activity, and 5-3 exonuclease
VM_01205, VM_01210, VM_01215, VM_01220, VM_01230, VM_01235, VM_01240, VM_01245, VM_01250, VM_01255, VM_01260, VM_01270, VM_01275, VM_01285, VM_01290, VM_01295, VM_01300, VM_01305, VM_01310 -> Mostly uncharacterized, incl. Positive regulation of secondary metabolite biosynthetic process, and Proteolysis
VM_01205, VM_01210, VM_01215, VM_01220, VM_01230, VM_01235, VM_01240, VM_01245, VM_01250, VM_01255, VM_01260, VM_01270, VM_01275, VM_01285 -> Uncharacterized
VM_01230, VM_01235, VM_01240, VM_01245, VM_01250, VM_01255, VM_01260 -> Uncharacterized
VM_00010, polA, rapA, VM_08800, xni, mutS, mutL -> Mixed, incl. 5-3 exonuclease, and Mismatched DNA binding
VM_01290, VM_01295, VM_01300, VM_01305, VM_01310 -> Mixed, incl. Positive regulation of secondary metabolite biosynthetic process, and Proteolysis
VM_00055, VM_00060, VM_00640, VM_00645, rraA, VM_01740, VM_02520, VM_04450, VM_04460, VM_07415, VM_08875, VM_09715, VM_09720, VM_09725, VM_09730, VM_09735, VM_09740, VM_09745, VM_09750, VM_09755, VM_09760, VM_09765, VM_09770, VM_11175, VM_11180, VM_11185, VM_11190, VM_11195, VM_11200, VM_12670, VM_12675, VM_12680, VM_13320, VM_13325, VM_13330, VM_13335, VM_13340, VM_13345, VM_13350, VM_15800, VM_18590, VM_18595, VM_18600, VM_18945, VM_19635, VM_19640 -> Mostly uncharacterized, incl. Defense response, and Helix-turn-helix XRE-family like proteins
VM_00640, VM_00645, VM_01740, VM_02520, VM_04450, VM_04460, VM_07415, VM_08875, VM_09715, VM_09720, VM_09725, VM_09730, VM_09735, VM_09740, VM_09745, VM_09750, VM_09755, VM_09760, VM_09765, VM_09770, VM_12670, VM_12675, VM_12680, VM_18590, VM_18595, VM_18600, VM_18945 -> Mostly uncharacterized, incl. Acyltransferase 3 domain, and Defense response to virus
VM_00640, VM_00645, VM_02520, VM_07415, VM_08875, VM_09715, VM_09720, VM_09725, VM_09730, VM_09735, VM_09740, VM_09745, VM_09750, VM_09755, VM_09760, VM_09765, VM_09770, VM_18945 -> Mixed, incl. Acyltransferase 3 domain, and Defense response to virus
VM_02520, VM_09760, VM_09765, VM_09770, VM_18945 -> Mixed, incl. Acyltransferase 3 domain, and DDE transposase retroviral integrase sub-family
VM_09715, VM_09720, VM_09725, VM_09730, VM_09735, VM_09740 -> Mixed, incl. Defense response to virus, and DNA integration
VM_04450, VM_04460, VM_18590, VM_18595, VM_18600 -> Mixed, incl. Flavodoxin domain, and Serine aminopeptidase, S33
rraA, VM_11175, VM_11180, VM_11185, VM_11190, VM_11195, VM_11200, VM_13320, VM_13325, VM_13330, VM_13335, VM_13340, VM_13345, VM_13350, VM_15800, VM_19635, VM_19640 -> Mixed, incl. DNA modification, and Helix-turn-helix XRE-family like proteins
rraA, VM_11175, VM_11180, VM_11185, VM_11190, VM_11195, VM_11200, VM_15800, VM_19635, VM_19640 -> Mixed, incl. DNA restriction-modification system, and Aldolase/RraA
VM_11180, VM_11185, VM_11190, VM_11195, VM_15800 -> DNA restriction-modification system, and DNA synthesis involved in DNA repair
